MapMan bin: RNA biosynthesis > RNA polymerase I-dependent transcription > transcription initiation factor (BRP1)
Species: Cucumis sativus
Database: MapMan bin assignment (MapMan store resource 536)
Identifier: 15.2.2
Parent bin: RNA biosynthesis > RNA polymerase I-dependent transcription

Genes assigned to this bin (1):
- csav3_6g046160
